D-glycero-D-manno-heptose 7-phosphate biosynthesis in Veillonella rodentium

Class: Carbohydrate biosynthesis. Proteins placed by automatic annotation (unreviewed entries).

Sub-pathway: D-glycero-alpha-D-manno-heptose 7-phosphate and D-glycero-beta-D-manno-heptose 7-phosphate from sedoheptulose 7-phosphate
Step 1 of 1: D-sedoheptulose-7-phosphate isomerase (EC 5.3.1.28). Genes: gmhA1_1 (SAMEA44547418_00029, A0A239XZJ6), gmhA1_2 (SAMEA44547418_00764, A0A239YV53)
  2 D-sedoheptulose 7-phosphate = D-glycero-alpha-D-manno-heptose 7-phosphate + D-glycero-beta-D-manno-heptose 7-phosphate [RHEA:27489]
